MapMan bin: Cellular respiration > oxidative phosphorylation > cytochrome c reductase complex > peptidase component MPP heterodimer > subunit alpha
Species: Pisum sativum
Database: MapMan bin assignment (PLAZA 5.0)
Identifier: 2.4.3.3.1
Parent bin: Cellular respiration > oxidative phosphorylation > cytochrome c reductase complex > peptidase component MPP heterodimer

Genes assigned to this bin (2):
- Psat4g196840
- Psat7g018480
